Glutamate metabolism in Desulfovibrio africanus str Walvis Bay
Subsystem of EMBL GEMs Desulfovibrio africanus str Walvis Bay, a genome-scale metabolic model of Desulfovibrio africanus str Walvis Bay. It holds 4 reactions and 9 genes.
The model file names no subsystems; reactions are grouped by the subsystem or pathway that their identifiers have in BiGG, VMH, KEGG or MetaCyc, so a group may be only a fragment of its pathway.

- ATP + L-Glutamate + Ammonium → ADP + L-Glutamine + H+ + Phosphate in the cytosol. Glutamine synthetase (EC 6.3.1.2), encoded by WP_014259882.1 or WP_014259883.1.
- L-Glutamine + H2O → L-Glutamate + Ammonium in the cytosol. Glutaminase (EC 6.3.5.5), encoded by WP_014259281.1.
- 2-Oxoglutarate + L-Glutamine + H+ + NADH → 2 L-Glutamate + NAD+ in the cytosol. Glutamate synthase  NADH2 (EC 1.4.1.14), encoded by WP_005983575.1 and WP_014261018.1 and WP_014261019.1 and WP_014261020.1 and WP_014261021.1.
- 2-Oxoglutarate + L-Glutamine + H+ + NADPH → 2 L-Glutamate + NADP+ in the cytosol. Glutamate synthase (NADPH) (EC 1.4.1.13), encoded by WP_014259897.1 and WP_014261021.1.

Genes: WP_014259882.1, WP_014259883.1, WP_014259281.1, WP_005983575.1, WP_014261018.1, WP_014261019.1, WP_014261020.1, WP_014261021.1, WP_014259897.1